Organism: Mumia flava. Proteins placed by automatic annotation (unreviewed entries).

Member: maltokinase (EC 2.7.1.175). Genes: CLV56_3671 (A0A0B2BVQ5)
  D-maltose + ATP = alpha-maltose 1-phosphate + ADP + H(+) [RHEA:31915]
Other members. Genes: glgB (CLV56_3675, A0A2M9B8B4)

Pathway: glycogen biosynthesis (glycan biosynthesis) in Mumia flava.
